# Riboflavin metabolism - Leucobacter rhizosphaerae
KEGG pathway lrp00740
Organism: Leucobacter rhizosphaerae (Prokaryotes > Bacteria > Actinomycetota > Leucobacter)
Projected from a reference pathway through KEGG orthologs, so not all of it need apply to this organism.
Class: Metabolism > Metabolism of cofactors and vitamins

[Riboflavin biosynthesis, plants and bacteria, GTP => riboflavin/FMN/FAD (module M00125, partly present)]
(1) GTP => 2,5-Diamino-6-(5-phospho-D-ribosylamino)pyrimidin-4(3H)-one. GTP + 4 H2O <=> Formate + 2,5-Diamino-6-(5-phospho-D-ribosylamino)pyrimidin-4(3H)-one + 2 Orthophosphate (R00425, EC 3.5.4.25). Catalysed by 3,4-dihydroxy 2-butanone 4-phosphate synthase / GTP cyclohydrolase II: ribB (MUN76_11930).
(2) 2,5-Diamino-6-(5-phospho-D-ribosylamino)pyrimidin-4(3H)-one => 5-Amino-6-(5'-phosphoribosylamino)uracil. 2,5-Diamino-6-(5-phospho-D-ribosylamino)pyrimidin-4(3H)-one + H2O <=> 5-Amino-6-(5'-phosphoribosylamino)uracil + Ammonia (R03459, EC 3.5.4.26). Catalysed by diaminohydroxyphosphoribosylaminopyrimidine deaminase / 5-amino-6-(5-phosphoribosylamino)uracil reductase: MUN76_11940.
(3) 5-Amino-6-(5'-phosphoribosylamino)uracil => 5-Amino-6-(5'-phospho-D-ribitylamino)uracil. 5-Amino-6-(5'-phospho-D-ribitylamino)uracil + NADP+ <=> 5-Amino-6-(5'-phosphoribosylamino)uracil + NADPH + H+ (R03458, EC 1.1.1.193). Catalysed by diaminohydroxyphosphoribosylaminopyrimidine deaminase / 5-amino-6-(5-phosphoribosylamino)uracil reductase: MUN76_11940.
(4) 5-Amino-6-(5'-phospho-D-ribitylamino)uracil => 5-Amino-6-(1-D-ribitylamino)uracil. Reaction R07280. No gene is listed for this step.
(5) New starting compound: D-Ribulose 5-phosphate => L-3,4-Dihydroxybutan-2-one 4-phosphate. D-Ribulose 5-phosphate <=> L-3,4-Dihydroxybutan-2-one 4-phosphate + Formate (R07281, EC 4.1.99.12). Catalysed by 3,4-dihydroxy 2-butanone 4-phosphate synthase / GTP cyclohydrolase II: ribB.
(6) 5-Amino-6-(1-D-ribitylamino)uracil + L-3,4-Dihydroxybutan-2-one 4-phosphate => 6,7-Dimethyl-8-(D-ribityl)lumazine. 5-Amino-6-(1-D-ribitylamino)uracil + L-3,4-Dihydroxybutan-2-one 4-phosphate <=> 6,7-Dimethyl-8-(D-ribityl)lumazine + 2 H2O + Orthophosphate (R04457, EC 2.5.1.78). Catalysed by 6,7-dimethyl-8-ribityllumazine synthase: ribH (MUN76_11925).
(7) 6,7-Dimethyl-8-(D-ribityl)lumazine => Riboflavin. 2 6,7-Dimethyl-8-(D-ribityl)lumazine <=> Riboflavin + 5-Amino-6-(1-D-ribitylamino)uracil (R00066, EC 2.5.1.9). Catalysed by riboflavin synthase: MUN76_11935.
(8) Riboflavin => FMN. ATP + Riboflavin <=> ADP + FMN (R00549, EC 2.7.1.26). Catalysed by riboflavin kinase / FMN adenylyltransferase: MUN76_06660.
(9) FMN => FAD. ATP + FMN <=> Diphosphate + FAD (R00161, EC 2.7.7.2). Catalysed by riboflavin kinase / FMN adenylyltransferase: MUN76_06660.

[Further reactions]
- FMN => Reduced FMN. Reduced FMN + NAD+ <=> FMN + NADH + H+ (R05705, EC 1.5.1.36). Catalysed by flavin reductase (NADH): MUN76_10370; flavin-dependent trigonelline monooxygenase, reductase component: MUN76_11020.
- FMN => Reduced FMN. Reduced FMN + NADP+ <=> FMN + NADPH + H+ (R05706, EC 1.5.1.38). Catalysed by FMN reductase: MUN76_10680, MUN76_12580.
- Riboflavin => Reduced riboflavin. Reduced riboflavin + NAD+ <=> Riboflavin + NADH + H+ (R09750, EC 1.5.1.36). Catalysed by flavin reductase (NADH): MUN76_10370.
- FAD => FADH2. FADH2 + NAD+ <=> FAD + NADH + H+ (R09748, EC 1.5.1.36). Catalysed by flavin reductase (NADH): MUN76_10370; flavin-dependent trigonelline monooxygenase, reductase component: MUN76_11020.
